Siroheme biosynthesis in Desulfatibacillum alkenivorans DSM 16219

Class: Porphyrin-containing compound metabolism. Proteins placed by automatic annotation (unreviewed entries).

Sub-pathway: sirohydrochlorin from precorrin-2
Step 1 of 1: precorrin-2 dehydrogenase (EC 1.3.1.76). Genes: SAMN02745216_05032 (A0A1M6ZTB2)
  precorrin-2 + NAD(+) = sirohydrochlorin + NADH + 2 H(+) [RHEA:15613]

Not placed at a step:
Other members. Genes: SAMN02745216_04854 (A0A1M6YX65)
